Cysteine and methionine metabolism in Janthinobacterium sp. B9-8
Subsystem of KBase model GCF_000969645.2, a genome-scale metabolic model of Janthinobacterium sp. B9-8. It holds 17 reactions and 20 genes.
The model file names no subsystems; reactions are grouped by the subsystem or pathway that their identifiers have in BiGG, VMH, KEGG or MetaCyc, so a group may be only a fragment of its pathway.

reaction | equation | compartment | EC | gene rule | PMID
rxn00423_c0: acetyl-CoA:L-serine O-acetyltransferase | Acetyl-CoA + L-Serine => CoA + O-Acetyl-L-serine | cytosol | 2.3.1.30 | VN23_RS11325 and VN23_RS20490 | -
rxn00649_c0: O3-acetyl-L-serine:hydrogen-sulfide 2-amino-2-carboxyethyltransferase | H2S + O-Acetyl-L-serine => Acetate + L-Cysteine | cytosol | 2.5.1.47, 2.5.1.65 | VN23_RS15955 or (VN23_RS03310 and VN23_RS13215) | -
rxn00566_c0: L-Cysteine hydrogen-sulfide-lyase (deaminating; pyruvate-forming) | H2O + L-Cysteine => NH3 + Pyruvate + H+ + H2S | cytosol | 4.1.99.1, 4.4.1.1, 4.4.1.28 | VN23_RS11250 | -
rxn05957_c0: O4-succinyl-L-homoserine:hydrogen sulfide S-(3-amino-3-carboxypropyl)transferase | H2S + O-Succinyl-L-homoserine => Succinate + Homocysteine | cytosol | 2.5.1.-, 2.5.1.48 | VN23_RS20365 and VN23_RS06780 | -
rxn03052_c0: 5-Methyltetrahydropteroyltri-L-glutamate:L-homocysteine S-methyltransferase | Homocysteine + 5-Methyltetrahydropteroyltri-L-glutamate <=> L-Methionine + Tetrahydropteroyltri-L-glutamate | cytosol | 2.1.1.14 | VN23_RS08450 and VN23_RS01600 | -
rxn00126_c0: ATP:L-methionine S-adenosyltransferase | H2O + ATP + L-Methionine => Phosphate + PPi + S-Adenosyl-L-methionine + H+ | cytosol | 2.5.1.6 | VN23_RS19935 | -
rxn00127_c0: S-adenosyl-L-methionine carboxy-lyase [(5-deoxy-5-adenosyl)(3-aminopropyl)methylsulfonium-forming] | S-Adenosyl-L-methionine + H+ => CO2 + S-Adenosylmethioninamine | cytosol | 4.1.1.50 | - | -
rxn01406_c0: S-Adenosylmethioninamine:putrescine 3-aminopropyltransferase | Putrescine + S-Adenosylmethioninamine => H+ + 5-Methylthioadenosine + Spermidine | cytosol | 2.5.1.16 | VN23_RS03345 | -
rxn01021_c0: Methylthioadenosine methylthioribohydrolase | H2O + 5-Methylthioadenosine <=> Adenine + 5-Methylthio-D-ribose | cytosol | 3.2.2.16, 3.2.2.9 | VN23_RS05640 | -
rxn01022_c0: S-methyl-5'-thioadenosine:phosphate S-methyl-5-thio-alpha-D-ribosyl-transferase | Phosphate + 5-Methylthioadenosine <=> Adenine + methylthioribose-1-phosphate | cytosol | 2.4.2.28 | VN23_RS05255 | -
rxn00143_c0: S-Adenosyl-L-homocysteine homocysteinylribohydrolase | H2O + S-Adenosyl-homocysteine <=> Adenine + S-Ribosylhomocysteine | cytosol | 3.2.2.9 | VN23_RS05640 | -
rxn06077_c0: L-methionine:oxidized-thioredoxin S-oxidoreductase | H2O + L-Methionine + trdox <=> L-Methionine S-oxide + trdrd | cytosol | 1.8.4.13, 1.8.4.14 | VN23_RS04130 | -
rxn06078_c0: O-acetyl-L-homoserine acetate-lyase (L-homocysteine forming) | H2S2O3 + O-Acetyl-L-homoserine + trdrd => Acetate + H+ + Sulfite + Homocysteine + trdox | cytosol | - | VN23_RS20365 and VN23_RS09395 and VN23_RS06780 | -
rxn00693_c0: 5-Methyltetrahydrofolate:L-homocysteine S-methyltransferase | Homocysteine + 5-Methyltetrahydrofolate <=> L-Methionine + Tetrahydrofolate | cytosol | 2.1.1.13 | VN23_RS17025 and VN23_RS18600 | -
rxn00141_c0: S-Adenosyl-L-homocysteine hydrolase | H2O + S-Adenosyl-homocysteine <=> Homocysteine + Adenosine | cytosol | 3.3.1.1 | VN23_RS20095 | -
rxn00952_c0: O-acetyl-L-homoserine:hydrogen sulfide S-(3-amino-3-carboxypropyl)transferase | H2S + O-Acetyl-L-homoserine => Acetate + Homocysteine | cytosol | 2.5.1.49, 4.2.99.10 | VN23_RS20365 and VN23_RS09395 and VN23_RS06780 | -
rxn01303_c0: Acetyl-CoA:L-homoserine O-acetyltransferase | Acetyl-CoA + L-Homoserine => CoA + O-Acetyl-L-homoserine | cytosol | 2.3.1.31 | VN23_RS17545 | -

Genes: VN23_RS11325, VN23_RS20490, VN23_RS05640, VN23_RS15955, VN23_RS03310, VN23_RS13215, VN23_RS05255, VN23_RS20365, VN23_RS06780, VN23_RS09395, VN23_RS08450, VN23_RS01600, VN23_RS11250, VN23_RS19935, VN23_RS04130, VN23_RS17545, VN23_RS17025, VN23_RS18600, VN23_RS03345, VN23_RS20095